Pathway: Glutathione metabolism - Geobacillus zalihae
KEGG pathway gza00480
Organism: Geobacillus zalihae (Prokaryotes > Bacteria > Bacilli > Geobacillus)
Derived from the reference map by orthology, which does not show that the pathway is active here.
Class: Metabolism > Metabolism of other amino acids

Reactions
  5-Oxoproline => L-Glutamate. ATP + 5-Oxoproline + 2 H2O <=> ADP + Orthophosphate + L-Glutamate (R00251, EC 3.5.2.9). Catalysed by 5-oxoprolinase (ATP-hydrolysing) subunit A: IC807_03550.
  Glutathione => Glutathione disulfide. Hydrogen peroxide + 2 Glutathione <=> Glutathione disulfide + 2 H2O (R00274, EC 1.11.1.9). Catalysed by glutathione peroxidase: IC807_05090.
  Glutathione => Cys-Gly + L-Glutamate. Glutathione + H2O <=> Cys-Gly + L-Glutamate (R00494, EC 3.4.19.13). Catalysed by gamma-glutamyltranspeptidase / glutathione hydrolase: IC807_12730.
  Cys-Gly => Glycine + L-Cysteine. Cys-Gly + H2O <=> L-Cysteine + Glycine (R00899, EC 3.4.11.1). Catalysed by leucyl aminopeptidase: IC807_10880.
  Glutathione + L-Amino acid => (5-L-Glutamyl)-L-amino acid + Cys-Gly. Glutathione + L-Amino acid <=> Cys-Gly + (5-L-Glutamyl)-L-amino acid (R01262, EC 2.3.2.2). Catalysed by gamma-glutamyltranspeptidase / glutathione hydrolase: IC807_12730.
  R-S-Glutathione => R-S-Cysteinylglycine + L-Glutamate. R-S-Glutathione + H2O <=> R-S-Cysteinylglycine + L-Glutamate (R03916, EC 2.3.2.2). Catalysed by gamma-glutamyltranspeptidase / glutathione hydrolase: IC807_12730.
  R-S-Cysteinylglycine => S-Substituted L-cysteine + Glycine. R-S-Cysteinylglycine + H2O <=> S-Substituted L-cysteine + Glycine (R04951, EC 3.4.11.1). Catalysed by leucyl aminopeptidase: IC807_10880.
  NADP+ => NADPH. Isocitrate + NADP+ <=> 2-Oxoglutarate + CO2 + NADPH + H+ (R00267, EC 1.1.1.42). Catalysed by isocitrate dehydrogenase: icd (IC807_09890).
  NADP+ => NADPH. 6-Phospho-D-gluconate + NADP+ <=> D-Ribulose 5-phosphate + CO2 + NADPH + H+ (R01528, EC 1.1.1.44). Catalysed by 6-phosphogluconate dehydrogenase: gnd (IC807_06430), gndA (IC807_07815).
  NADP+ => NADPH. beta-D-Glucose 6-phosphate + NADP+ <=> D-Glucono-1,5-lactone 6-phosphate + NADPH + H+ (R02736, EC 1.1.1.363, 1.1.1.49). Catalysed by glucose-6-phosphate 1-dehydrogenase: IC807_06435, IC807_07775.
  Putrescine => Spermidine. S-Adenosylmethioninamine + Putrescine <=> 5'-Methylthioadenosine + Spermidine (R01920, EC 2.5.1.16). Catalysed by spermidine synthase: speE (IC807_04800), speE (IC807_13050).
  Cadaverine => Aminopropylcadaverine. S-Adenosylmethioninamine + Cadaverine <=> 5'-Methylthioadenosine + Aminopropylcadaverine (R08359, EC 2.5.1.16). Catalysed by spermidine synthase: speE.
